Betaine biosynthesis via choline pathway in Rhizobium rhizogenes K84

Class: Amine and polyamine biosynthesis. Proteins placed by automatic annotation (unreviewed entries).

Other members. Genes: betI (Arad_1354, B9JBA5)
